Organism: Sphingobium indicum BiD32. Proteins placed by automatic annotation (unreviewed entries).

Member: glycerol-3-phosphate dehydrogenase [NAD(P)(+)] (EC 1.1.1.94); glycerol-3-phosphate dehydrogenase (NAD(+)) (EC 1.1.1.8). Genes: gpsA (EBBID32_11760, N1MMY4)
  sn-glycerol 3-phosphate + NAD(+) = dihydroxyacetone phosphate + NADH + H(+) [RHEA:11092]
  sn-glycerol 3-phosphate + NADP(+) = dihydroxyacetone phosphate + NADPH + H(+) [RHEA:11096]

Pathway: glycerophospholipid metabolism (membrane lipid metabolism) in Sphingobium indicum BiD32.
